Isopentenyl diphosphate biosynthesis via DXP pathway in Microbacterium aerolatum

Class: Isoprenoid biosynthesis. Proteins placed by automatic annotation (unreviewed entries).

Sub-pathway: isopentenyl diphosphate from 1-deoxy-D-xylulose 5-phosphate
Step 1 of 6: 1-deoxy-D-xylulose-5-phosphate reductoisomerase (EC 1.1.1.267). Genes: dxr (MAE01_02630, A0A511AGE4)
  2-C-methyl-D-erythritol 4-phosphate + NADP(+) = 1-deoxy-D-xylulose 5-phosphate + NADPH + H(+) [RHEA:13717]
Step 3 of 6: 4-(cytidine 5'-diphospho)-2-C-methyl-D-erythritol kinase (EC 2.7.1.148). Genes: ispE (MAE01_22910, A0A511AG40)
  4-CDP-2-C-methyl-D-erythritol + ATP = 4-CDP-2-C-methyl-D-erythritol 2-phosphate + ADP + H(+) [RHEA:18437]
Step 4 of 6: 2-C-methyl-D-erythritol 2,4-cyclodiphosphate synthase (EC 4.6.1.12); 2-C-methyl-D-erythritol 4-phosphate cytidylyltransferase (EC 2.7.7.60). Genes: ispDF (MAE01_23850, A0A511AGD8)
  4-CDP-2-C-methyl-D-erythritol 2-phosphate = 2-C-methyl-D-erythritol 2,4-cyclic diphosphate + CMP [RHEA:23864]
  2-C-methyl-D-erythritol 4-phosphate + CTP + H(+) = 4-CDP-2-C-methyl-D-erythritol + diphosphate [RHEA:13429]
Step 5 of 6: (E)-4-hydroxy-3-methylbut-2-enyl-diphosphate synthase (flavodoxin) (EC 1.17.7.3). Genes: ispG2 (MAE01_02690, A0A511ACJ3)
  (2E)-4-hydroxy-3-methylbut-2-enyl diphosphate + oxidized [flavodoxin] + H2O + 2 H(+) = 2-C-methyl-D-erythritol 2,4-cyclic diphosphate + reduced [flavodoxin] [RHEA:43604]
Step 6 of 6: 4-hydroxy-3-methylbut-2-enyl diphosphate reductase (EC 1.17.7.4). Genes: ispH (MAE01_24490, A0A511AIX2)
  isopentenyl diphosphate + 2 oxidized [2Fe-2S]-[ferredoxin] + H2O = (2E)-4-hydroxy-3-methylbut-2-enyl diphosphate + 2 reduced [2Fe-2S]-[ferredoxin] + 2 H(+) [RHEA:24488]
  dimethylallyl diphosphate + 2 oxidized [2Fe-2S]-[ferredoxin] + H2O = (2E)-4-hydroxy-3-methylbut-2-enyl diphosphate + 2 reduced [2Fe-2S]-[ferredoxin] + 2 H(+) [RHEA:24825]
